Organism: Reichenbachiella faecimaris. Proteins placed by automatic annotation (unreviewed entries).

Sub-pathway: IMP from hypoxanthine
Step 1 of 1: hypoxanthine phosphoribosyltransferase (EC 2.4.2.8). Genes: SAMN04488029_2396 (A0A1W2GEW6)
  IMP + diphosphate = hypoxanthine + 5-phospho-alpha-D-ribose 1-diphosphate [RHEA:17973]
  GMP + diphosphate = guanine + 5-phospho-alpha-D-ribose 1-diphosphate [RHEA:25424]

Pathway: IMP biosynthesis via salvage pathway (purine metabolism) in Reichenbachiella faecimaris.
